# Base excision repair - Brucella intermedia
KEGG pathway oin03410
Organism: Brucella intermedia (Prokaryotes > Bacteria > Alphaproteobacteria > Brucella)
Derived from the reference map by orthology, which does not show that the pathway is active here.
Class: Genetic Information Processing > Replication and repair

## Genes
nth (IAR37_03565): endonuclease III [K10773; EC 3.2.2.-, 4.2.99.18]
mutY (IAR37_05715): A/G-specific adenine glycosylase [K03575; EC 3.2.2.31]
mutM (IAR37_02685): bifunctional DNA-formamidopyrimidine glycosylase/DNA-(apurinic or apyrimidinic site) lyase [K10563; EC 3.2.2.23, 4.2.99.18]
IAR37_13055: DNA-3-methyladenine glycosylase 2 family protein [K01247; EC 3.2.2.21]
IAR37_20110: DNA-3-methyladenine glycosylase I [K01246; EC 3.2.2.20]
IAR37_06250: uracil-DNA glycosylase [K21929; EC 3.2.2.27]
IAR37_06365: uracil-DNA glycosylase [K21929; EC 3.2.2.27]
IAR37_14270: UdgX family uracil-DNA binding protein [K21929; EC 3.2.2.27]
IAR37_21840: UdgX family uracil-DNA binding protein [K21929; EC 3.2.2.27]
IAR37_01390: exodeoxyribonuclease III [K01142; EC 3.1.11.2]
xth (IAR37_07765): exodeoxyribonuclease III [K01142; EC 3.1.11.2]
polA (IAR37_03375): DNA polymerase I [K02335; EC 2.7.7.7]
recJ (IAR37_10205): single-stranded-DNA-specific exonuclease RecJ [K07462; EC 3.1.-.-]
ligA (IAR37_10940): NAD-dependent DNA ligase LigA [K01972; EC 6.5.1.2]
